Prevotella sp oral taxon 473 str F0040 (ModelSEED/AGORA2_models): Reactions with no subsystem
Organism: Alloprevotella sp. oral taxon 473
6 reactions and 8 genes.

- CO2 + Reduced ferredoxin + Succinyl-CoA <-> 2-Oxoglutarate + CoA + Oxidized ferredoxin + H+ in the cytoplasm. 2-oxoglutarate synthase (rev) (EC 1.2.7.3), encoded by HMPREF9999_RS07110 or HMPREF9999_RS07095 or HMPREF9999_RS07100 or HMPREF9999_RS10315.
- NADP+ + Protein dithiol <-> H+ + NADPH + Protein disulfide in the cytoplasm. NADPH protein-disulfide oxidoreductase, encoded by HMPREF9999_RS03695.
- Formamidopyrimidine nucleoside triphosphate + H2O -> 2,5-Diaminopyrimidine nucleoside triphosphate + Formate + H+ in the cytoplasm. Formamidopyrimidine Nucleoside Triphosphate 7, 8-8, 9-Dihydrolase (EC 3.5.4.16), encoded by HMPREF9999_RS06285.
- 0.0030965 10-Formyltetrahydrofolate + 0.0030965 2-Demethylmenaquinone 8 + 0.0030965 5-Methyltetrahydrofolate + 0.0030965 acyl carrier protein + 0.025011 Peptidoglycan polymer (n subunits) + 0.0030965 Adenosylcobalamin + 0.42793 L-alanine + 0.0030965 S-Adenosyl-L-methionine + 0.2467 L-arginine + 0.20083 L-asparagine + 0.20083 L-aspartate + 40.1102 ATP + 0.0030965 calcium(2+) + 0.0030965 Chloride + 0.010648 cardiolipin (tetraoctadecanoyl, n-C18:0) + 0.010648 cardiolipin (14-methyl-hexadecanoyl, anteiso-C17) + 0.010648 cardiolipin (15-methyl-hexadecanoyl, iso-C17) + 0.0030965 CoA + 0.0030965 Co2+ + 0.025011 core oligosaccharide lipid A + 0.084104 CTP + 0.0030965 Cu2+ + 0.076147 L-cysteine + 0.017239 dATP + 0.014804 dCTP + 0.014804 dGTP + DNA replication + 0.02504 dTDP-L-rhamnose + 0.017239 dTTP + 0.0030965 FAD + 0.0030965 Fe2+ + 0.0030965 Fe3+ + 0.21909 L-glutamine + 0.21909 L-glutamate + 0.50987 Glycine + 0.0030965 Reduced glutathione + 0.13541 GTP + 35.5403 H2O + 0.079264 L-histidine + 0.2418 L-isoleucine + 0.0030965 potassium + 0.02504 KDO(2)-lipid IV(A) with laurate + 0.37539 L-leucine + 0.28544 L-lysine + 0.1278 L-methionine + 0.0030965 magnesium + 0.0030965 Mn2+ + 0.0030965 Menaquinone 8 + 0.0030965 NAD+ + 0.0030965 NADP+ + 0.010648 phosphatidylethanolamine (dioctadecanoyl, n-C18:0) + 0.010648 Phosphatidylethanolamine (14-methyl-hexadecanoyl, anteiso-C17) + 0.010648 Phosphatidylethanolamine (15-methyl-hexadecanoyl, iso-C17) + 0.010648 Phosphatidylglycerol (dioctadecanoyl, n-C18:0) + 0.010648 Phosphatidylglycerol (14-methyl-hexadecanoyl, anteiso-C17) + 0.010648 Phosphatidylglycerol (15-methyl-hexadecanoyl, iso-C17) + 0.15452 L-phenylalanine + 0.0030965 Protoheme + 0.18435 L-proline + Protein biosynthesis + 0.0030965 Putrescine + 0.0030965 Pyridoxal 5-phosphate + 0.0030965 Ubiquinone-8 + 0.0030965 Riboflavin + RNA transcription + 0.17946 L-serine + 0.0030965 Siroheme + 0.0030965 sulfate + 0.0030965 Spermidine + 0.0030965 5,6,7,8-Tetrahydrofolate + 0.0030965 Thiamine diphosphate + 0.21107 L-threonine + 0.047202 L-tryptophan + 0.12068 L-tyrosine + 0.025011 Undecaprenyl diphosphate + 0.090832 UTP + 0.35223 L-valine + 0.0030965 Zinc -> 0.025011 Peptidoglycan polymer (n-1 subunits) + 40 ADP + 0.0030965 apoprotein + Produced biomass + 0.0030965 Cobinamide + 0.0030965 5,6-Dimethylbenzimidazole + 40 H+ + 39.9969 phosphate + 0.4846 Diphosphate in the cytoplasm. bio1, no gene assigned.
- O-Acetyl-L-homoserine + Reduced thioredoxin + thiosulfate(2-) <-> Acetate + H+ + L-homocysteine + Sulfite + Oxidized thioredoxin in the cytoplasm. O-Acetyl-L-homoserine acetate-lyase (EC 2.5.1.49), encoded by HMPREF9999_RS09405.
- H2O + Peptide-L-methionine + Oxidized thioredoxin <-> Peptide-L-methionine (R)-S-oxide + Reduced thioredoxin in the cytoplasm. Peptide-methionine thioredoxin-disulfide S-oxidoreductase, encoded by HMPREF9999_RS03130.